NAD(+) biosynthesis in Xenorhabdus nematophila ATCC 19061

Class: Cofactor biosynthesis. Proteins placed by automatic annotation (unreviewed entries).

Sub-pathway: nicotinate D-ribonucleotide from nicotinate
Step 1 of 1: nicotinate phosphoribosyltransferase (EC 6.3.4.21). Genes: pncB (XNC1_1588, D3VBL2)
  5-phospho-alpha-D-ribose 1-diphosphate + nicotinate + ATP + H2O = nicotinate beta-D-ribonucleotide + ADP + phosphate + diphosphate [RHEA:36163]

Sub-pathway: deamido-NAD(+) from nicotinate D-ribonucleotide
Step 1 of 1: nicotinate-nucleotide adenylyltransferase (EC 2.7.7.18). Genes: nadD (XNC1_1335, D3VAG4)
  nicotinate beta-D-ribonucleotide + ATP + H(+) = deamido-NAD(+) + diphosphate [RHEA:22860]

Sub-pathway: NAD(+) from deamido-NAD(+) (L-Gln route)
Step 1 of 1: NAD(+) synthase (glutamine-hydrolyzing) (EC 6.3.5.1). Genes: nadE (XNC1_3289, D3VLL5)
  deamido-NAD(+) + L-glutamine + ATP + H2O = L-glutamate + AMP + diphosphate + NAD(+) + H(+) [RHEA:24384]
